A KEGG organism pathway
Organism: Ochotona princeps (American pika) (Eukaryotes > Animals > Mammals > Lagomorpha)
The steps and any description are KEGG's general ones. This genome's genes are matched to them by orthology.

## Genes
  IDE (101524552): LOW QUALITY PROTEIN: insulin-degrading enzyme [K01408; EC 3.4.24.56]
  TNFRSF14 (101534418): tumor necrosis factor receptor superfamily member 14 [K05152]
  NECTIN1 (101521709): nectin-1 [K06081]
  ITGA5 (101526395): integrin alpha-5 [K06484]
  ITGB3 (101535964): integrin beta-3 [K06493]
  NECTIN2 (101522841): nectin-2 [K06531]
  IGF2R (101516697): cation-independent mannose-6-phosphate receptor [K06564]
  PILRA (101524408): paired immunoglobulin-like type 2 receptor [K15411]

The pathway described above: Virion - Herpesvirus - Ochotona princeps (American pika)
KEGG pathway opi03266
Class: Genetic Information Processing > Information processing in viruses
